Chloroalkane and chloroalkene degradation in Pseudactinobacillus ducreyi
Subsystem of 730.57 (emmamglass/PATHGENN), a genome-scale metabolic model of Pseudactinobacillus ducreyi. It holds 3 reactions and 1 gene.
The model file names no subsystems; reactions are grouped by the subsystem or pathway that their identifiers have in BiGG, VMH, KEGG or MetaCyc, so a group may be only a fragment of its pathway.
The model names genes by KEGG entries, such as dia:Dtpsy_1592. These are probably homologs, not this organism's own genes.

1. cis-1,3-Dichloropropene chlorohydrolase (rxn03669_c), EC 3.8.1.5
   cis-1,3-Dichloropropene + H2O <-> cis-3-Chloro-2-propene-1-ol + H+ + Cl-  (cytosol)
   Genes: dia:Dtpsy_1592

2. 1,2-Dichloroethane halidohydrolase (rxn03596_c), EC 3.8.1.5
   Dutch liquid + H2O <-> 2-Chloroethanol + H+ + Cl-  (cytosol)
   Genes: dia:Dtpsy_1592

3. trans-1,3-Dichloropropene chlorohydrolase (rxn03668_c), EC 3.8.1.5
   trans-1,3-Dichloropropene + H2O <-> trans-3-Chloro-2-propene-1-ol + H+ + Cl-  (cytosol)
   Genes: dia:Dtpsy_1592